EMBL GEMs Novispirillum itersonii subsp itersonii ATCC 12639: Aromatic Compounds Degradation, B Ketoadipate pathway
Organism: Novispirillum itersonii subsp itersonii ATCC 12639
3 reactions and 1 gene.
The model file names no subsystems; reactions are grouped by the subsystem or pathway that their identifiers have in BiGG, VMH, KEGG or MetaCyc, so a group may be only a fragment of its pathway.

1. 3-oxoadipate enol-lactone hydrolase (OXOAEL), EC 3.1.1.24
   H2O + 5-Oxo-4,5-dihydrofuran-2-acetate → H+ + 3-Oxoadipate  (cytosol)
   Genes: WP_019644276.1

2. Protocatechuate 3 4 dioxygenase (PCADYOX), EC 1.13.11.3
   O2 + 3,4-Dihydroxybenzoate → 2 H+ + Cis,cis-Butadiene-1,2,4-tricarboxylate  (cytosol)

3. MUCCY kt (MUCCY_kt), EC 5.5.1.2
   H+ + Cis,cis-Butadiene-1,2,4-tricarboxylate → 4-Carboxymuconolactone  (cytosol)